Protein pupylation in Streptomyces tsukubensis NRRL18488

Class: Protein modification. Proteins placed by automatic annotation (unreviewed entries).

Other members. Genes: pafA (STSU_028855, I2MVN0)
